Organism: Ceratocystis fimbriata CBS 114723. Proteins placed by automatic annotation (unreviewed entries).

Sub-pathway: 2-hydroxy-3-oxobutyl phosphate from D-ribulose 5-phosphate
Step 1 of 1: 3,4-dihydroxy-2-butanone-4-phosphate synthase (EC 4.1.99.12). Genes: RIB3 (CFIMG_003448RAa, A0A2C5XKJ9)
  D-ribulose 5-phosphate = (2S)-2-hydroxy-3-oxobutyl phosphate + formate + H(+) [RHEA:18457]

Sub-pathway: riboflavin from 2-hydroxy-3-oxobutyl phosphate and 5-amino-6-(D-ribitylamino)uracil
Step 1 of 2: 6,7-dimethyl-8-ribityllumazine synthase (EC 2.5.1.78). Genes: CFIMG_000737RA (A0A2C5X407)
  (2S)-2-hydroxy-3-oxobutyl phosphate + 5-amino-6-(D-ribitylamino)uracil = 6,7-dimethyl-8-(1-D-ribityl)lumazine + phosphate + 2 H2O + H(+) [RHEA:26152]

Pathway: riboflavin biosynthesis (cofactor biosynthesis) in Ceratocystis fimbriata CBS 114723.
